FMN biosynthesis in Fructilactobacillus lindneri DSM 20690 = JCM 11027

Class: Cofactor biosynthesis. Proteins placed by automatic annotation (unreviewed entries).

Sub-pathway: FMN from riboflavin (ATP route)
Step 1 of 1: riboflavin kinase (EC 2.7.1.26); FAD synthase (EC 2.7.7.2). Genes: IV52_GL000332 (A0A0R2JP49)
  riboflavin + ATP = FMN + ADP + H(+) [RHEA:14357]
  FMN + ATP + H(+) = FAD + diphosphate [RHEA:17237]
